A KEGG organism pathway
Organism: Streptomyces violaceusniger (Prokaryotes > Bacteria > Actinomycetota > Streptomyces)
Genes are placed on KEGG's reference pathway by orthology. The organism may not use every step.

Reaction sequence 1 (genes listed for only part of it):
Step 1: Phosphoenolpyruvate + D-Erythrose 4-phosphate => 2-Dehydro-3-deoxy-D-arabino-heptonate 7-phosphate. Phosphoenolpyruvate + D-Erythrose 4-phosphate + H2O <=> 2-Dehydro-3-deoxy-D-arabino-heptonate 7-phosphate + Orthophosphate (R01826, EC 2.5.1.54). Catalysed by 3-deoxy-7-phosphoheptulonate synthase: Strvi_7200.
Step 2: 2-Dehydro-3-deoxy-D-arabino-heptonate 7-phosphate => 3-Dehydroquinate. 2-Dehydro-3-deoxy-D-arabino-heptonate 7-phosphate <=> 3-Dehydroquinate + Orthophosphate (R03083, EC 4.2.3.4). Catalysed by 3-dehydroquinate synthase: Strvi_3056.
Step 3: 3-Dehydroquinate <=> 3-Dehydroshikimate. 3-Dehydroquinate <=> 3-Dehydroshikimate + H2O (R03084, EC 4.2.1.10). Catalysed by 3-dehydroquinate dehydratase II: Strvi_3859.
Step 4: 3-Dehydroshikimate <=> Shikimate. Reaction R02413. No gene is listed for this step.
Step 5: Shikimate => Shikimate 3-phosphate. ATP + Shikimate <=> ADP + Shikimate 3-phosphate (R02412, EC 2.7.1.71). Catalysed by shikimate kinase: Strvi_3055.
Step 6: Shikimate 3-phosphate <=> 5-O-(1-Carboxyvinyl)-3-phosphoshikimate. Phosphoenolpyruvate + Shikimate 3-phosphate <=> Orthophosphate + 5-O-(1-Carboxyvinyl)-3-phosphoshikimate (R03460, EC 2.5.1.19). Catalysed by 3-phosphoshikimate 1-carboxyvinyltransferase: Strvi_1532.
Step 7: 5-O-(1-Carboxyvinyl)-3-phosphoshikimate => Chorismate. 5-O-(1-Carboxyvinyl)-3-phosphoshikimate <=> Chorismate + Orthophosphate (R01714, EC 4.2.3.5). Catalysed by chorismate synthase: Strvi_3054.

Reaction sequence 2:
Step 1: Chorismate => Anthranilate. Chorismate + Ammonia <=> Anthranilate + Pyruvate + H2O (R00985, EC 4.1.3.27). Catalysed by anthranilate synthase component I: Strvi_7115. Alternatively: Chorismate + L-Glutamine <=> Anthranilate + Pyruvate + L-Glutamate (R00986, EC 4.1.3.27). Catalysed by anthranilate synthase component I: Strvi_7115.
Step 2: Anthranilate <=> N-(5-Phospho-D-ribosyl)anthranilate. N-(5-Phospho-D-ribosyl)anthranilate + Diphosphate <=> Anthranilate + 5-Phospho-alpha-D-ribose 1-diphosphate (R01073, EC 2.4.2.18). Catalysed by anthranilate phosphoribosyltransferase: Strvi_7226.
Step 3: N-(5-Phospho-D-ribosyl)anthranilate <=> 1-(2-Carboxyphenylamino)-1-deoxy-D-ribulose 5-phosphate (R03509, EC 5.3.1.24). Catalysed by phosphoribosyl isomerase A: Strvi_7129.
Step 4: 1-(2-Carboxyphenylamino)-1-deoxy-D-ribulose 5-phosphate <=> Indoleglycerol phosphate. 1-(2-Carboxyphenylamino)-1-deoxy-D-ribulose 5-phosphate <=> Indoleglycerol phosphate + CO2 + H2O (R03508, EC 4.1.1.48). Catalysed by indole-3-glycerol phosphate synthase: Strvi_7111.
Step 5: Indoleglycerol phosphate <=> L-Tryptophan. L-Serine + Indoleglycerol phosphate <=> L-Tryptophan + D-Glyceraldehyde 3-phosphate + H2O (R02722, EC 4.2.1.20). Catalysed by tryptophan synthase alpha chain: Strvi_7108; tryptophan synthase beta chain: Strvi_7109.

Reaction sequence 3:
Step 1: Chorismate <=> Prephenate (R01715, EC 5.4.99.5). Catalysed by chorismate mutase: Strvi_7093; chorismate mutase: Strvi_5757, Strvi_8678; chorismate mutase: Strvi_6850.
Step 2: Prephenate => Phenylpyruvate. Prephenate <=> Phenylpyruvate + H2O + CO2 (R01373, EC 4.2.1.51, 4.2.1.91). Catalysed by cyclohexadienyl dehydratase: Strvi_2438; prephenate dehydratase: Strvi_9153.
Step 3: Phenylpyruvate <=> L-Phenylalanine. L-Phenylalanine + 2-Oxoglutarate <=> Phenylpyruvate + L-Glutamate (R00694, EC 2.6.1.1, 2.6.1.9). Catalysed by aspartate aminotransferase: Strvi_2533, Strvi_6202, Strvi_0853; histidinol-phosphate aminotransferase: Strvi_4907, Strvi_5135, Strvi_7134, Strvi_9177, Strvi_6945.

Reaction sequence 4:
Step 1: Chorismate <=> Prephenate. Reaction R01715 (Strvi_7093, Strvi_5757, Strvi_8678, Strvi_6850), as in step 1 of reaction sequence 3.
Step 2: Prephenate <=> 3-(4-Hydroxyphenyl)pyruvate. Prephenate + NAD+ <=> 3-(4-Hydroxyphenyl)pyruvate + CO2 + NADH + H+ (R01728, EC 1.3.1.12). Catalysed by prephenate dehydrogenase: Strvi_6849, Strvi_8791.
Step 3: 3-(4-Hydroxyphenyl)pyruvate <=> L-Tyrosine. L-Tyrosine + 2-Oxoglutarate <=> 3-(4-Hydroxyphenyl)pyruvate + L-Glutamate (R00734, EC 2.6.1.1, 2.6.1.9). Catalysed by aspartate aminotransferase: Strvi_2533, Strvi_6202, Strvi_0853; histidinol-phosphate aminotransferase: Strvi_4907, Strvi_5135, Strvi_7134, Strvi_9177, Strvi_6945.

Further reactions:
* L-Arogenate => L-Phenylalanine. L-Arogenate <=> L-Phenylalanine + H2O + CO2 (R00691, EC 4.2.1.51, 4.2.1.91). Catalysed by cyclohexadienyl dehydratase: Strvi_2438; prephenate dehydratase: Strvi_9153.
* Indoleglycerol phosphate <=> Indole. Indoleglycerol phosphate <=> Indole + D-Glyceraldehyde 3-phosphate (R02340, EC 4.2.1.20). Catalysed by tryptophan synthase alpha chain: Strvi_7108; tryptophan synthase beta chain: Strvi_7109.
* Indole => L-Tryptophan. L-Serine + Indole <=> L-Tryptophan + H2O (R00674, EC 4.2.1.20). Catalysed by tryptophan synthase alpha chain: Strvi_7108; tryptophan synthase beta chain: Strvi_7109.

The pathway described above: Phenylalanine, tyrosine and tryptophan biosynthesis - Streptomyces violaceusniger
KEGG pathway svl00400
Class: Metabolism > Amino acid metabolism
